MapMan bin: minor CHO metabolism > misc
Species: Eucalyptus grandis
Database: MapMan bin assignment (MapMan 3, Phytozome 201)
Identifier: 3.99.1023
Parent bin: minor CHO metabolism > misc

Genes assigned to this bin (1):
- stachyose
